1-deoxy-D-xylulose 5-phosphate biosynthesis in Rothia dentocariosa

Class: Metabolic intermediate biosynthesis. Proteins placed by automatic annotation (unreviewed entries).

Sub-pathway: 1-deoxy-D-xylulose 5-phosphate from D-glyceraldehyde 3-phosphate and pyruvate
Step 1 of 1: 1-deoxy-D-xylulose-5-phosphate synthase (EC 2.2.1.7). Genes: dxs (CRM92_00765, A0A2A8D6U5)
  D-glyceraldehyde 3-phosphate + pyruvate + H(+) = 1-deoxy-D-xylulose 5-phosphate + CO2 [RHEA:12605]
